Pathway: ATP-dependent chromatin remodeling - Nicrophorus vespilloides (burying beetle)
KEGG pathway nvl03082
Organism: Nicrophorus vespilloides (burying beetle) (Eukaryotes > Animals > Insects > Coleoptera)
Genes are placed on KEGG's reference pathway by orthology. The organism may not use every step.
Class: Genetic Information Processing > Chromosome

Genes:
  108564116: chromatin-remodeling complex ATPase chain Iswi isoform X1 [K11654; EC 5.6.2.-]
  Acf (108564971): bromodomain adjacent to zinc finger domain protein 1A isoform X1 [K11655]
  tou (108567234): bromodomain adjacent to zinc finger domain protein 2B isoform X1 [K26167]
  Chrac-16 (108562363): chromatin accessibility complex protein 1 isoform X1 [K11656]
  Chrac-14 (108565303): DNA polymerase epsilon subunit 3 [K02326; EC 2.7.7.7]
  108569745: titin homolog isoform X1 [K11657]
  E(bx) (108566196): nucleosome-remodeling factor subunit NURF301 isoform X1 [K11728]
  Caf1-55 (108568416): histone-binding protein RBBP4 [K10752]
  108557800: chromatin complexes subunit BAP18 [K23406]
  Nurf-38 (108568829): inorganic pyrophosphatase [K11726; EC 3.6.1.1]
  dikar (108565750): uncharacterized protein LOC108565750 isoform X1 [K25830]
  Mi-2 (108566425): chromodomain-helicase-DNA-binding protein Mi-2 homolog [K11643; EC 5.6.2.-]
  HDAC1 (108563590): histone deacetylase Rpd3 [K06067; EC 3.5.1.98]
  MBD-like (108562018): methyl-CpG-binding domain protein 3 [K11590]
  MTA1-like (108566381): metastasis-associated protein MTA3 isoform X1 [K11660]
  simj (108562152): transcriptional repressor p66-beta isoform X1 [K23194]
  108561277: cyclin-dependent kinase 2-associated protein 1-like [K26454]
  brm (108568123): ATP-dependent helicase brm isoform X1 [K11647; EC 5.6.2.-]
  Snr1 (108558018): SWI/SNF-related matrix-associated actin-dependent regulator of chromatin subfamily [K11648]
  mor (108567738): SWI/SNF complex subunit SMARCC2 isoform X1 [K11649]
  Bap60 (108557312): brahma-associated protein of 60 kDa [K11650]
  108567308: SWI/SNF-related matrix-associated actin-dependent regulator of chromatin subfamily E member 1-like isoform X1 [K11651]
  108557032: actin-5C [K05692]
  108564780: actin, muscle-like [K05692]
  108564786: actin, acrosomal process isoform-like [K05692]
  108569314: LOW QUALITY PROTEIN: actin, muscle-like [K05692]
  Bap55 (108558996): actin-like protein 6A [K11652]
  108565330: actin-like protein 6B isoform X1 [K11652]
  BCL7-like (108566511): B-cell CLL/lymphoma 7 protein family member B-A [K25605]
  osa (108557678): trithorax group protein osa isoform X1 [K11653]
  108566056: zinc finger protein ubi-d4 B-like [K13196]
  Bap170 (108556814): AT-rich interactive domain-containing protein 2 isoform X1 [K11765]
  108569724: protein polybromo-1 [K11757]
  Brd7-9 (108565537): bromodomain-containing protein 7 [K11723]
  Ino80 (108567088): putative DNA helicase Ino80 isoform X1 [K11665; EC 5.6.2.-]
  108569887: INO80 complex subunit [K11666]
  108558597: INO80 complex subunit [K11667]
